7,8-dihydroneopterin triphosphate biosynthesis in Modestobacter roseus

Class: Cofactor biosynthesis. Proteins placed by automatic annotation (unreviewed entries).

Sub-pathway: 7,8-dihydroneopterin triphosphate from GTP
Step 1 of 1: GTP cyclohydrolase I (EC 3.5.4.16). Genes: folE (JD78_04157, A0A562IYD6)
  GTP + H2O = 7,8-dihydroneopterin 3'-triphosphate + formate + H(+) [RHEA:17473]
